L-tryptophan biosynthesis in Streptomyces malaysiense

Class: Amino-acid biosynthesis. Proteins placed by automatic annotation (unreviewed entries).

Sub-pathway: L-tryptophan from chorismate
Step 1 of 5: anthranilate synthase (EC 4.1.3.27). Genes: trpE (VT52_020565, A0A1J4PYE0)
  chorismate + L-glutamine = anthranilate + pyruvate + L-glutamate + H(+) [RHEA:21732]
Step 2 of 5: anthranilate phosphoribosyltransferase (EC 2.4.2.18). Genes: trpD (VT52_001155, A0A1J4Q8F2)
  N-(5-phospho-beta-D-ribosyl)anthranilate + diphosphate = 5-phospho-alpha-D-ribose 1-diphosphate + anthranilate [RHEA:11768]
Step 3 of 5: phosphoribosylanthranilate isomerase (EC 5.3.1.24); 1-(5-phosphoribosyl)-5-[(5-phosphoribosylamino)methylideneamino]imidazole-4-carboxamide isomerase (EC 5.3.1.16). Genes: priA (VT52_020525, A0A1J4PZV0)
  N-(5-phospho-beta-D-ribosyl)anthranilate = 1-(2-carboxyphenylamino)-1-deoxy-D-ribulose 5-phosphate [RHEA:21540]
  1-(5-phospho-beta-D-ribosyl)-5-[(5-phospho-beta-D-ribosylamino)methylideneamino]imidazole-4-carboxamide = 5-[(5-phospho-1-deoxy-D-ribulos-1-ylimino)methylamino]-1-(5-phospho-beta-D-ribosyl)imidazole-4-carboxamide [RHEA:15469]
Step 4 of 5: indole-3-glycerol-phosphate synthase (EC 4.1.1.48). Genes: trpC (VT52_020585, A0A1J4Q0N4)
  1-(2-carboxyphenylamino)-1-deoxy-D-ribulose 5-phosphate + H(+) = (1S,2R)-1-C-(indol-3-yl)glycerol 3-phosphate + CO2 + H2O [RHEA:23476]
Step 5 of 5: tryptophan synthase (EC 4.2.1.20). Genes: trpA (VT52_020600, A0A1J4PXK3), trpB (VT52_020595, A0A1J4PY81)
  (1S,2R)-1-C-(indol-3-yl)glycerol 3-phosphate + L-serine = D-glyceraldehyde 3-phosphate + L-tryptophan + H2O [RHEA:10532]
